Sulfur metabolism in Janibacter melonis CD11 4
Subsystem of EMBL GEMs Janibacter melonis CD11 4, a genome-scale metabolic model of Janibacter melonis CD11 4. It holds 5 reactions and 3 genes.
The model file names no subsystems; reactions are grouped by the subsystem or pathway that their identifiers have in BiGG, VMH, KEGG or MetaCyc, so a group may be only a fragment of its pathway.

reaction | equation | compartment | EC | gene rule | PMID
FDMOtau: FMNH2 dependent monooxygenase | Reduced FMN + O2 + Taurine → Aminoacetaldehyde + FMN + H+ + H2O + Sulfite | cytosol | - | - | -
ALDD31: Aminoacetaldehyde oxidation | Aminoacetaldehyde + H2O + NAD+ → Glycine + 2 H+ + NADH | cytosol | - | WP_068271997.1 | -
MSHAMID | H2O + Bimane conjugated mycothiol (mtb) → 1D-myo-inositol 2-deoxy-D-glucopyranoside + Acetyl-cystine-bimane | cytosol | - | WP_068273230.1 | -
MSHS: Mycothiol synthase | Acetyl-CoA + Cys-1D-myo-inositol 2-deoxy-D-glucopyranoside → CoA + Mycothiol (reduced) | cytosol | - | WP_068269956.1 | -
PAPSSH | H2O + 3'-Phosphoadenylyl sulfate → 2 H+ + Adenosine 3',5'-bisphosphate + Sulfate | cytosol | 3.6.2.2 | - | -